# Acinetobacter sp. ANC 7892

Carbohydrate-active enzymes of this genome, by CAZy family (locus or protein name [GenBank protein]).
Taxonomy ID: 3151489
Lineage: cellular organisms; Bacteria; Pseudomonadati; Pseudomonadota; Gammaproteobacteria; Moraxellales; Moraxellaceae; Acinetobacter; unclassified Acinetobacter
Glycoside Hydrolases (GH) in 13 proteins; GlycosylTransferases (GT) in 28 proteins; Carbohydrate Esterases (CE) in 3 proteins; Carbohydrate-Binding Modules (CBM) in 4 proteins

GH3 (1): ABEF89_12545 (NagZ) [XBD61133.1]
GH23 (4): ABEF89_08220 [XBD62913.1]; ABEF89_02700 [XBD62867.1]; ABEF89_10565 [XBD60777.1]; ABEF89_10600 [XBD60783.1]
GH23+CBM50+CBM50+CBM50+CBM50+CBM50+CBM50+CBM50+CBM50 (1): ABEF89_05030 [XBD62412.1]
GH25 (1): ABEF89_01170 [XBD61739.1]
GH103 (2): ABEF89_09900 (MltB) [XBD60654.1]; ABEF89_14635 [XBD61506.1]
GH153 (1): ABEF89_04590 (PgaB) [XBD62339.1]
GHnc (2): ABEF89_10060 (MltG) [XBD60684.1]; ABEF89_09905 [XBD60655.1]
GT2 (4): ABEF89_12205 [XBD61068.1]; ABEF89_04580 (PgaC) [XBD62337.1]; ABEF89_07455 [XBD60200.1]; ABEF89_01790 [XBD61847.1]
GT4 (11): ABEF89_12825 [XBD61186.1]; ABEF89_12200 [XBD62944.1]; ABEF89_01825 [XBD61854.1]; ABEF89_01830 [XBD61855.1]; ABEF89_01820 [XBD61853.1]; ABEF89_01835 [XBD61856.1]; ABEF89_00495 [XBD61621.1]; ABEF89_01800 [XBD61849.1]; ABEF89_00360 [XBD61594.1]; ABEF89_00365 [XBD61595.1]; ABEF89_00355 [XBD61593.1]
GT19 (1): ABEF89_08130 (LpxB) [XBD60329.1]
GT20 (1): ABEF89_07445 [XBD60198.1]
GT25 (1): ABEF89_12190 [XBD61067.1]
GT28 (1): ABEF89_14120 (MurG) [XBD61417.1]
GT30 (1): ABEF89_14000 [XBD61397.1]
GT51 (3): ABEF89_04415 (MtgA) [XBD62307.1]; ABEF89_09690 (MrcB) [XBD60614.1]; ABEF89_01710 (PonA) [XBD61834.1]
GT101 (1): ABEF89_12225 [XBD61072.1]
GT107+GT107 (1): ABEF89_00525 [XBD61627.1]
GT119 (2): ABEF89_08405 (RodA) [XBD60376.1]; ABEF89_01400 (FtsW) [XBD61784.1]
GTnc (1): ABEF89_00515 [XBD61625.1]
CE4 (1): ABEF89_14195 (PuuE) [XBD61431.1]
CE4+GHnc (1): ABEF89_04575 (PgaB) [XBD62336.1]
CE11 (1): ABEF89_14090 (LpxC) [XBD61411.1]
CBM50 (3): ABEF89_05580 [XBD62503.1]; ABEF89_03585 (LysM) [XBD62152.1]; ABEF89_01090 [XBD61729.1]